Glycerol degradation via glycerol kinase pathway in Metabacillus mangrovi

Class: Polyol metabolism. Proteins placed by automatic annotation (unreviewed entries).

Sub-pathway: sn-glycerol 3-phosphate from glycerol
Step 1 of 1: glycerol kinase (EC 2.7.1.30). Genes: glpK (GKZ89_08430, A0A7X2V473)
  glycerol + ATP = sn-glycerol 3-phosphate + ADP + H(+) [RHEA:21644]

Sub-pathway: glycerone phosphate from sn-glycerol 3-phosphate (anaerobic route)
Step 1 of 1: glycerol-3-phosphate dehydrogenase (EC 1.1.5.3). Genes: GKZ89_08425 (A0A7X2S568)
  a quinone + sn-glycerol 3-phosphate = dihydroxyacetone phosphate + a quinol [RHEA:18977]
